L-methionine biosynthesis via de novo pathway in Azospirillum palustre

Class: Amino-acid biosynthesis. Proteins placed by automatic annotation (unreviewed entries).

Sub-pathway: L-homocysteine from O-succinyl-L-homoserine
Step 1 of 1. Genes: metZ (CRT60_27495, A0A2B8B8D4)
  O-succinyl-L-homoserine + hydrogen sulfide = L-homocysteine + succinate [RHEA:27826]

Sub-pathway: L-homoserine from L-aspartate
Step 1 of 3: aspartate kinase (EC 2.7.2.4). Genes: CRT60_34205 (A0A2B8BAH6)
  L-aspartate + ATP = 4-phospho-L-aspartate + ADP [RHEA:23776]
Step 2 of 3: aspartate-semialdehyde dehydrogenase (EC 1.2.1.11). Genes: asd (CRT60_24350, A0A2B8B5H6), asd (CRT60_28295, A0A2B8B7S2)
  L-aspartate 4-semialdehyde + phosphate + NADP(+) = 4-phospho-L-aspartate + NADPH + H(+) [RHEA:24284]

Sub-pathway: L-methionine from L-homocysteine (MetH route)
Step 1 of 1: methionine synthase (EC 2.1.1.13). Genes: metH (CRT60_31100, A0A2B8B9L9)
  (6S)-5-methyl-5,6,7,8-tetrahydrofolate + L-homocysteine = (6S)-5,6,7,8-tetrahydrofolate + L-methionine [RHEA:11172]

Sub-pathway: O-acetyl-L-homoserine from L-homoserine
Step 1 of 1: homoserine O-acetyltransferase (EC 2.3.1.31). Genes: metXA (CRT60_16065, A0A2B8BDI0)
  L-homoserine + acetyl-CoA = O-acetyl-L-homoserine + CoA [RHEA:13701]

Not placed at a step:
Other members. Genes: CRT60_30175 (A0A2B8B9Q3)
